Organism: Brachypodium distachyon
Source: MapMan bin assignment (PLAZA 5.0)

Genes assigned to this bin (2):
- LOC100826420 (nicotinate phosphoribosyltransferase 2)
- LOC100827434 (nicotinate phosphoribosyltransferase 2)

MapMan bin: Coenzyme metabolism > NAD/NADP biosynthesis > Preiss-Handler salvage pathway > nicotinate phosphoribosyltransferase (NAPRT)
Identifier: 7.9.2.2
Parent bin: Coenzyme metabolism > NAD/NADP biosynthesis > Preiss-Handler salvage pathway
